Hydrogen sulfide biosynthesis in Acetobacter oryzoeni

Class: Sulfur metabolism. Proteins placed by automatic annotation (unreviewed entries).

Sub-pathway: sulfite from sulfate
Step 1 of 3: sulfate adenylyltransferase (EC 2.7.7.4); adenylyl-sulfate kinase (EC 2.7.1.25). Genes: cysC (EOV40_005375, A0A5B9GNJ6)
  sulfate + ATP + H(+) = adenosine 5'-phosphosulfate + diphosphate [RHEA:18133]
  adenosine 5'-phosphosulfate + ATP = 3'-phosphoadenylyl sulfate + ADP + H(+) [RHEA:24152]
